Phosphatidylcholine biosynthesis in Polyporus arcularius HHB13444

Class: Phospholipid metabolism. Proteins placed by automatic annotation (unreviewed entries).

Member: phosphatidylethanolamine N-methyltransferase (EC 2.1.1.17). Genes: K466DRAFT_583295 (A0A5C3PQP3)
  a 1,2-diacyl-sn-glycero-3-phosphoethanolamine + S-adenosyl-L-methionine = a 1,2-diacyl-sn-glycero-3-phospho-N-methylethanolamine + S-adenosyl-L-homocysteine + H(+) [RHEA:11164]
Member: phosphatidyl-N-methylethanolamine N-methyltransferase (EC 2.1.1.71). Genes: K466DRAFT_533016 (A0A5C3NV07)
  a 1,2-diacyl-sn-glycero-3-phospho-N,N-dimethylethanolamine + S-adenosyl-L-methionine = a 1,2-diacyl-sn-glycero-3-phosphocholine + S-adenosyl-L-homocysteine + H(+) [RHEA:32739]
  a 1,2-diacyl-sn-glycero-3-phospho-N-methylethanolamine + S-adenosyl-L-methionine = a 1,2-diacyl-sn-glycero-3-phospho-N,N-dimethylethanolamine + S-adenosyl-L-homocysteine + H(+) [RHEA:32735]
Other members. Genes: K466DRAFT_565199 (A0A5C3PDD0)
